Organism: Oryza sativa ssp. japonica
Source: MapMan bin assignment (PLAZA 5.0)

Genes assigned to this bin (5):
LOC4326728, LOC4326982, LOC4338289, LOC4351119, LOC4352530

MapMan bin: Lipid metabolism > glycerolipid biosynthesis > phosphatidate > mitochondrial lysophosphatidate biosynthesis > glycerol-3-phosphate acyltransferase (GPAT1-3)
Identifier: 5.2.1.3.1
Parent bin: Lipid metabolism > glycerolipid biosynthesis > phosphatidate > mitochondrial lysophosphatidate biosynthesis
